# Peptidoglycan biosynthesis - Prevotella veroralis
KEGG pathway pvf00550
Organism: Prevotella veroralis (Prokaryotes > Bacteria > Bacteroidota > Prevotella)
Derived from the reference map by orthology, which does not show that the pathway is active here.
Class: Metabolism > Glycan biosynthesis and metabolism

Peptidoglycan is a macromolecule made of long aminosugar strands cross-linked by short peptides. It forms the cell wall in bacteria surrounding the cytoplasmic membrane. The glycan strands are typically comprised of repeating N-acetylglucosamine (GlcNAc) and N-acetylmuramic acid (MurNAc) disaccharides. Each MurNAc is linked to a peptide of three to five amino acid residues. Disaccharide subunits are first assembled on the cytoplasmic side of the bacterial membrane on a polyisoprenoid anchor (lipid I and II). Polymerization of disaccharide subunits by transglycosylases and cross-linking of glycan strands by transpeptidases occur on the other side of the membrane. Bacterial cell wall biosynthesis inhibitors form a major class of antibiotics.

Reactions:
UDP-N-acetyl-alpha-D-glucosamine => UDP-N-acetyl-3-(1-carboxyvinyl)-D-glucosamine. Phosphoenolpyruvate + UDP-N-acetyl-alpha-D-glucosamine <=> UDP-N-acetyl-3-(1-carboxyvinyl)-D-glucosamine + Orthophosphate (R00660, EC 2.5.1.7). Catalysed by UDP-N-acetylglucosamine 1-carboxyvinyltransferase: murA (J5A55_07170).
UDP-N-acetyl-3-(1-carboxyvinyl)-D-glucosamine => UDP-N-acetylmuramate. UDP-N-acetylmuramate + NAD+ <=> UDP-N-acetyl-3-(1-carboxyvinyl)-D-glucosamine + NADH + H+ (R03191, EC 1.3.1.98). Catalysed by UDP-N-acetylmuramate dehydrogenase: murB (J5A55_02730).
UDP-N-acetylmuramate => UDP-N-acetylmuramoyl-L-alanine. ATP + UDP-N-acetylmuramate + L-Alanine <=> ADP + Orthophosphate + UDP-N-acetylmuramoyl-L-alanine (R03193, EC 6.3.2.8). Catalysed by UDP-N-acetylmuramate--alanine ligase: J5A55_07365.
UDP-N-acetylmuramoyl-L-alanine => UDP-N-acetylmuramoyl-L-alanyl-D-glutamate. ATP + UDP-N-acetylmuramoyl-L-alanine + D-Glutamate <=> ADP + Orthophosphate + UDP-N-acetylmuramoyl-L-alanyl-D-glutamate (R02783, EC 6.3.2.9). Catalysed by UDP-N-acetylmuramoylalanine--D-glutamate ligase: murD (J5A55_07350).
UDP-N-acetylmuramoyl-L-alanyl-gamma-D-glutamyl-L-lysine + D-Alanyl-D-alanine => UDPMurNAc(oyl-L-Ala-D-gamma-Glu-L-Lys-D-Ala-D-Ala). ATP + UDP-N-acetylmuramoyl-L-alanyl-gamma-D-glutamyl-L-lysine + D-Alanyl-D-alanine <=> ADP + Orthophosphate + UDPMurNAc(oyl-L-Ala-D-gamma-Glu-L-Lys-D-Ala-D-Ala) (R04573, EC 6.3.2.10). Catalysed by Alr-MurF fusion protein: J5A55_05920; UDP-N-acetylmuramoyl-tripeptide--D-alanyl-D-alanine ligase: J5A55_00895.
UDPMurNAc(oyl-L-Ala-D-gamma-Glu-L-Lys-D-Ala-D-Ala) + di-trans,poly-cis-Undecaprenyl phosphate => MurAc(oyl-L-Ala-D-gamma-Glu-L-Lys-D-Ala-D-Ala)-diphospho-undecaprenol. UDPMurNAc(oyl-L-Ala-D-gamma-Glu-L-Lys-D-Ala-D-Ala) + di-trans,poly-cis-Undecaprenyl phosphate <=> UMP + MurAc(oyl-L-Ala-D-gamma-Glu-L-Lys-D-Ala-D-Ala)-diphospho-undecaprenol (R05629, EC 2.7.8.13). Catalysed by phospho-N-acetylmuramoyl-pentapeptide-transferase: J5A55_07345.
MurAc(oyl-L-Ala-D-gamma-Glu-L-Lys-D-Ala-D-Ala)-diphospho-undecaprenol => Undecaprenyl-diphospho-N-acetylmuramoyl-(N-acetylglucosamine)-L-alanyl-gamma-D-glutamyl-L-lysyl-D-alanyl-D-alanine. MurAc(oyl-L-Ala-D-gamma-Glu-L-Lys-D-Ala-D-Ala)-diphospho-undecaprenol + UDP-N-acetyl-alpha-D-glucosamine <=> Undecaprenyl-diphospho-N-acetylmuramoyl-(N-acetylglucosamine)-L-alanyl-gamma-D-glutamyl-L-lysyl-D-alanyl-D-alanine + UDP (R05662, EC 2.4.1.227). Catalysed by UDP-N-acetylglucosamine--N-acetylmuramyl-(pentapeptide) pyrophosphoryl-undecaprenol N-acetylglucosamine transferase: murG (J5A55_07360).
UDP-N-acetylmuramoyl-L-alanyl-D-glutamate => UDP-N-acetylmuramoyl-L-alanyl-gamma-D-glutamyl-meso-2,6-diaminopimelate. ATP + UDP-N-acetylmuramoyl-L-alanyl-D-glutamate + meso-2,6-Diaminoheptanedioate <=> ADP + Orthophosphate + UDP-N-acetylmuramoyl-L-alanyl-gamma-D-glutamyl-meso-2,6-diaminopimelate (R02788, EC 6.3.2.13). Catalysed by UDP-N-acetylmuramoyl-L-alanyl-D-glutamate--2,6-diaminopimelate ligase: J5A55_07340.
UDP-N-acetylmuramoyl-L-alanyl-gamma-D-glutamyl-meso-2,6-diaminopimelate + D-Alanyl-D-alanine => UDP-N-acetylmuramoyl-L-alanyl-D-glutamyl-6-carboxy-L-lysyl-D-alanyl-D-alanine. ATP + UDP-N-acetylmuramoyl-L-alanyl-gamma-D-glutamyl-meso-2,6-diaminopimelate + D-Alanyl-D-alanine <=> ADP + Orthophosphate + UDP-N-acetylmuramoyl-L-alanyl-D-glutamyl-6-carboxy-L-lysyl-D-alanyl-D-alanine (R04617, EC 6.3.2.10). Catalysed by Alr-MurF fusion protein: J5A55_05920; UDP-N-acetylmuramoyl-tripeptide--D-alanyl-D-alanine ligase: J5A55_00895.
UDP-N-acetylmuramoyl-L-alanyl-D-glutamyl-6-carboxy-L-lysyl-D-alanyl-D-alanine + di-trans,poly-cis-Undecaprenyl phosphate => Undecaprenyl-diphospho-N-acetylmuramoyl-L-alanyl-D-glutamyl-meso-2,6-diaminopimeloyl-D-alanyl-D-alanine. UDP-N-acetylmuramoyl-L-alanyl-D-glutamyl-6-carboxy-L-lysyl-D-alanyl-D-alanine + di-trans,poly-cis-Undecaprenyl phosphate <=> UMP + Undecaprenyl-diphospho-N-acetylmuramoyl-L-alanyl-D-glutamyl-meso-2,6-diaminopimeloyl-D-alanyl-D-alanine (R05630, EC 2.7.8.13). Catalysed by phospho-N-acetylmuramoyl-pentapeptide-transferase: J5A55_07345.
Undecaprenyl-diphospho-N-acetylmuramoyl-L-alanyl-D-glutamyl-meso-2,6-diaminopimeloyl-D-alanyl-D-alanine => Undecaprenyl-diphospho-N-acetylmuramoyl-(N-acetylglucosamine)-L-alanyl-D-glutamyl-meso-2,6-diaminopimeloyl-D-alanyl-D-alanine. Undecaprenyl-diphospho-N-acetylmuramoyl-L-alanyl-D-glutamyl-meso-2,6-diaminopimeloyl-D-alanyl-D-alanine + UDP-N-acetyl-alpha-D-glucosamine <=> Undecaprenyl-diphospho-N-acetylmuramoyl-(N-acetylglucosamine)-L-alanyl-D-glutamyl-meso-2,6-diaminopimeloyl-D-alanyl-D-alanine + UDP (R05032, EC 2.4.1.227). Catalysed by UDP-N-acetylglucosamine--N-acetylmuramyl-(pentapeptide) pyrophosphoryl-undecaprenol N-acetylglucosamine transferase: murG.
UDP-N-acetyl-3-(1-carboxyvinyl)-D-glucosamine => UDP-N-acetylmuramate. UDP-N-acetylmuramate + NADP+ <=> UDP-N-acetyl-3-(1-carboxyvinyl)-D-glucosamine + NADPH + H+ (R03192, EC 1.3.1.98). Catalysed by UDP-N-acetylmuramate dehydrogenase: murB.
D-Alanine <=> D-Alanyl-D-alanine. ATP + 2 D-Alanine <=> ADP + Orthophosphate + D-Alanyl-D-alanine (R01150, EC 6.3.2.4). Catalysed by D-alanine-D-alanine ligase: J5A55_00630.
trans,trans-Farnesyl diphosphate => di-trans,poly-cis-Undecaprenyl diphosphate. trans,trans-Farnesyl diphosphate + 8 Isopentenyl diphosphate <=> di-trans,poly-cis-Undecaprenyl diphosphate + 8 Diphosphate (R06447, EC 2.5.1.31). Catalysed by undecaprenyl diphosphate synthase: J5A55_00190.
di-trans,poly-cis-Undecaprenyl diphosphate => di-trans,poly-cis-Undecaprenyl phosphate. di-trans,poly-cis-Undecaprenyl diphosphate + H2O <=> di-trans,poly-cis-Undecaprenyl phosphate + Orthophosphate (R05627, EC 3.6.1.27). Catalysed by undecaprenyl-diphosphatase: J5A55_06015; undecaprenyl-diphosphatase: J5A55_03935, J5A55_11660.

Other genes on the map:
mtgA (J5A55_03595): monofunctional biosynthetic peptidoglycan transglycosylase [K03814; EC 2.4.99.28]
J5A55_08925: penicillin-binding protein [K05366; EC 2.4.99.28, 3.4.16.4]
J5A55_11900: transglycosylase domain-containing protein [K05366; EC 2.4.99.28, 3.4.16.4]
mrdA (J5A55_06290): penicillin-binding protein 2 [K05515; EC 3.4.16.4]
J5A55_11895: penicillin-binding protein [K05515; EC 3.4.16.4]
J5A55_07335: transpeptidase family protein [K03587; EC 3.4.16.4]
dacB (J5A55_01575): D-alanyl-D-alanine carboxypeptidase/D-alanyl-D-alanine-endopeptidase [K07259; EC 3.4.16.4, 3.4.21.-]
